One subsystem of EMBL GEMs Shewanella colwelliana ATCC 39565, a genome-scale metabolic model of Shewanella colwelliana ATCC 39565: 35 reactions and 32 genes.
The model file names no subsystems; reactions are grouped by the subsystem or pathway that their identifiers have in BiGG, VMH, KEGG or MetaCyc, so a group may be only a fragment of its pathway.

1. Acetylornithine deacetylase, EC 3.5.1.16
   N2-Acetyl-L-ornithine + H2O -> Acetate + Ornithine  (cytosol)
   Genes: WP_028763865.1

2. Ornithine carbamoyltransferase, EC 2.1.3.3
   Carbamoyl phosphate + Ornithine <-> L-Citrulline + H+ + Phosphate  (cytosol)
   Genes: WP_028764645.1

3. Argininosuccinate synthase, EC 6.3.4.5
   L-Aspartate + ATP + L-Citrulline -> AMP + N(omega)-(L-Arginino)succinate + H+ + Diphosphate  (cytosol)
   Genes: WP_028764643.1 or WP_028764644.1

4. Argininosuccinate lyase, EC 4.3.2.1
   N(omega)-(L-Arginino)succinate <-> L-Arginine + Fumarate  (cytosol)
   Genes: WP_028764643.1

5. Arginine decarboxylase, EC 4.1.1.19
   L-Arginine + H+ -> Agmatine + CO2  (cytosol)
   Genes: WP_028764853.1

6. Agmatinase, EC 3.5.3.11
   Agmatine + H2O -> Putrescine + Urea  (cytosol)
   Genes: speB

7. Putrescine Transaminase, EC 2.6.1.82
   2-Oxoglutarate + Putrescine -> 4-Aminobutanal + L-Glutamate  (cytosol)

8. Aminobutyraldehyde dehydrogenase, EC 1.2.1.3
   4-Aminobutanal + H2O + NAD+ -> 4-Aminobutanoate + 2 H+ + NADH  (cytosol)
   Genes: WP_028763322.1

9. 4-aminobutyrate transaminase, EC 2.6.1.19
   4-Aminobutanoate + 2-Oxoglutarate -> L-Glutamate + Succinic semialdehyde  (cytosol)
   Genes: WP_028763737.1

10. N-acetylglutamate synthase, EC 2.3.1.1
   Acetyl-CoA + L-Glutamate -> N-Acetyl-L-glutamate + CoA + H+  (cytosol)
   Genes: WP_028763050.1

11. Acetylglutamate kinase, EC 2.7.2.8
   N-Acetyl-L-glutamate + ATP -> N-Acetyl-L-glutamyl 5-phosphate + ADP  (cytosol)
   Genes: WP_028764646.1

12. N-acetyl-g-glutamyl-phosphate reductase, EC 1.2.1.38
   N-Acetyl-L-glutamate 5-semialdehyde + NADP+ + Phosphate <-> N-Acetyl-L-glutamyl 5-phosphate + H+ + NADPH  (cytosol)
   Genes: WP_028764647.1

13. Acetylornithine transaminase, EC 2.6.1.11
   N2-Acetyl-L-ornithine + 2-Oxoglutarate <-> N-Acetyl-L-glutamate 5-semialdehyde + L-Glutamate  (cytosol)
   Genes: WP_028764400.1

14. N-acetylornithine deacetylase
   N-Acetyl-L-glutamate 5-semialdehyde + H2O -> Acetate + L-Glutamate 5-semialdehyde  (cytosol)
   Genes: WP_028763865.1

15. L-glutamate 5-semialdehyde dehydratase (spontaneous)
   L-Glutamate 5-semialdehyde -> 1-Pyrroline-5-carboxylate + H+ + H2O  (cytosol)
   Genes: none (spontaneous)

16. 1-pyrroline-5-carboxylate dehydrogenase, EC 1.5.1.12
   1-Pyrroline-5-carboxylate + 2 H2O + NAD+ -> L-Glutamate + H+ + NADH  (cytosol)
   Genes: WP_037428654.1

17. Glutamate 5-kinase, EC 2.7.2.11
   ATP + L-Glutamate -> ADP + L-Glutamate 5-phosphate  (cytosol)
   Genes: proB

18. Glutamate-5-semialdehyde dehydrogenase, EC 1.2.1.41
   L-Glutamate 5-phosphate + H+ + NADPH -> L-Glutamate 5-semialdehyde + NADP+ + Phosphate  (cytosol)
   Genes: WP_028763229.1

19. Pyrroline-5-carboxylate reductase, EC 1.5.1.2
   1-Pyrroline-5-carboxylate + 2 H+ + NADPH -> NADP+ + L-Proline  (cytosol)
   Genes: WP_028762823.1

20. Proline dehydrogenase, EC 1.5.99.8
   FAD + L-Proline -> 1-Pyrroline-5-carboxylate + FADH2 + H+  (cytosol)
   Genes: WP_037428654.1

21. Succinate-semialdehyde dehydrogenase (NAD), EC 1.2.1.24
   H2O + NAD+ + Succinic semialdehyde -> 2 H+ + NADH + Succinate  (cytosol)
   Genes: WP_028763736.1

22. Succinate-semialdehyde dehydrogenase (NADP), EC 1.2.1.79
   H2O + NADP+ + Succinic semialdehyde -> 2 H+ + NADPH + Succinate  (cytosol)
   Genes: WP_028763736.1

23. Spermidine synthase, EC 2.5.1.16
   S-Adenosylmethioninamine + Putrescine -> 5-Methylthioadenosine + H+ + Spermidine  (cytosol)
   Genes: WP_028764157.1

24. Methylthioadenosine nucleosidase, EC 3.2.2.9
   5-Methylthioadenosine + H2O -> 5-Methylthio-D-ribose + Adenine  (cytosol)
   Genes: WP_028762254.1

25. Arginine succinyltransferase, EC 2.3.1.109
   L-Arginine + Succinyl-CoA -> CoA + H+ + N2-Succinyl-L-arginine  (cytosol)
   Genes: WP_028764401.1

26. Succinylarginine dihydrolase, EC 3.5.3.23
   2 H+ + 2 H2O + N2-Succinyl-L-arginine -> CO2 + 2 Ammonium + N2-Succinyl-L-ornithine  (cytosol)
   Genes: WP_028762075.1 or WP_028764400.1

27. Succinylornithine transaminase, EC 2.6.1.81
   2-Oxoglutarate + N2-Succinyl-L-ornithine -> L-Glutamate + N2-Succinyl-L-glutamate 5-semialdehyde  (cytosol)
   Genes: WP_028764400.1

28. Succinylglutamic semialdehyde dehydrogenase, EC 1.2.1.71
   H2O + NAD+ + N2-Succinyl-L-glutamate 5-semialdehyde -> 2 H+ + NADH + N2-Succinyl-L-glutamate  (cytosol)
   Genes: WP_028764402.1

29. Succinylglutamate desuccinylase, EC 3.5.1.96
   H2O + N2-Succinyl-L-glutamate -> L-Glutamate + Succinate  (cytosol)
   Genes: WP_028761900.1

30. Ornithine cyclodeaminase, EC 4.3.1.12
   Ornithine -> Ammonium + L-Proline  (cytosol)
   Genes: WP_028764229.1

31. Ornithine Decarboxylase, EC 4.1.1.17
   H+ + Ornithine -> CO2 + Putrescine  (cytosol)
   Genes: WP_028762541.1

32. Adenosylmethionine decarboxylase, EC 4.1.1.50
   S-Adenosyl-L-methionine + H+ -> S-Adenosylmethioninamine + CO2  (cytosol)
   Genes: WP_028764854.1

33. Aminopeptidase (pro-gly)
   H2O + L-Prolinylglycine -> Glycine + L-Proline  (cytosol)
   Genes: WP_028762331.1 or WP_028763223.1 or WP_028763769.1 or WP_028764936.1

34. Arginine decarboxylase, EC 4.1.1.19
   L-Arginine + H+ -> Agmatine + CO2  (periplasm)
   Genes: WP_028764853.1

35. Carbamoyl-phosphate synthase (glutamine-hydrolysing), EC 6.3.5.5
   2 ATP + L-Glutamine + H2O + Bicarbonate -> 2 ADP + Carbamoyl phosphate + L-Glutamate + 2 H+ + Phosphate  (cytosol)
   Genes: WP_028763237.1 or WP_028763238.1 or (WP_028763237.1 and WP_028763238.1)

Genes: WP_028763737.1, WP_028763322.1, WP_028764646.1, WP_028763050.1, WP_028763865.1, WP_028764400.1, WP_028764854.1, speB, WP_028764647.1, WP_028762331.1, WP_028763223.1, WP_028763769.1, WP_028764936.1, WP_028764853.1, WP_028764643.1, WP_028764644.1, WP_028764401.1, WP_028763237.1, WP_028763238.1, WP_028763229.1, proB, WP_028762254.1, WP_028764645.1, WP_028764229.1, WP_028762541.1, WP_037428654.1, WP_028762823.1, WP_028762075.1, WP_028761900.1, WP_028764402.1, WP_028764157.1, WP_028763736.1

Subsystem: Arginine and proline metabolism